Organism: Pannonibacter indicus. Proteins placed by automatic annotation (unreviewed entries).

Sub-pathway: 2-oxobutanoate from pyruvate
Step 1 of 3: (R)-citramalate synthase (EC 2.3.3.21). Genes: Ga0061067_10579 (A0A0K6HZI8)
  pyruvate + acetyl-CoA + H2O = (3R)-citramalate + CoA + H(+) [RHEA:19045]

Sub-pathway: L-isoleucine from 2-oxobutanoate
Step 1 of 4: acetolactate synthase (EC 2.2.1.6). Genes: Ga0061067_101151 (A0A0K6HLT6), Ga0061067_101150 (A0A0K6HLX9)
  2 pyruvate + H(+) = (2S)-2-acetolactate + CO2 [RHEA:25249]
Step 2 of 4: ketol-acid reductoisomerase (NADP(+)) (EC 1.1.1.86); ketol-acid reductoisomerase [NAD(P)(+)] (EC 1.1.1.383). Genes: ilvC (Ga0061067_101159, A0A0K6HLZ4)
  (2R)-2,3-dihydroxy-3-methylbutanoate + NADP(+) = (2S)-2-acetolactate + NADPH + H(+) [RHEA:22068]
  (2R,3R)-2,3-dihydroxy-3-methylpentanoate + NADP(+) = (S)-2-ethyl-2-hydroxy-3-oxobutanoate + NADPH + H(+) [RHEA:13493]
Step 3 of 4: dihydroxy-acid dehydratase (EC 4.2.1.9). Genes: ilvD (Ga0061067_10545, A0A0K6HZ07)
  (2R,3R)-2,3-dihydroxy-3-methylpentanoate = (S)-3-methyl-2-oxopentanoate + H2O [RHEA:27694]
  (2R)-2,3-dihydroxy-3-methylbutanoate = 3-methyl-2-oxobutanoate + H2O [RHEA:24809]
Step 4 of 4: branched-chain-amino-acid transaminase (EC 2.6.1.42). Genes: ilvE (Ga0061067_101332, A0A0K6HN30)
  L-isoleucine + 2-oxoglutarate = (S)-3-methyl-2-oxopentanoate + L-glutamate [RHEA:24801]
  L-valine + 2-oxoglutarate = 3-methyl-2-oxobutanoate + L-glutamate [RHEA:24813]
  L-leucine + 2-oxoglutarate = 4-methyl-2-oxopentanoate + L-glutamate [RHEA:18321]

Pathway: L-isoleucine biosynthesis (amino-acid biosynthesis) in Pannonibacter indicus.
